One subsystem of Gut microbiome atlas model msp_1238, a genome-scale metabolic model of unclassified Oscillibacter (metagenomic species pangenome msp_1238): 3 reactions.
The model file names no subsystems; reactions are grouped by the subsystem or pathway that their identifiers have in BiGG, VMH, KEGG or MetaCyc, so a group may be only a fragment of its pathway.

- L-Glutamate <=> D-Glutamate in the cytosol. L-Glutamate racemase (EC 5.1.1.3), no gene assigned.
- ATP + D-Glutamate + UDP-N-acetylmuramoyl-L-alanine => ADP + Phosphate + H+ + UDP-N-acetylmuramoyl-L-alanyl-D-glutamate in the cytosol. UDP-N-acetylmuramoyl-L-alanine:D-glutamate ligase(ADP-forming) (EC 6.3.2.9), no gene assigned.
- ATP + L-Alanine + UDP-MurNAc => ADP + Phosphate + H+ + UDP-N-acetylmuramoyl-L-alanine in the cytosol. UDP-N-acetylmuramate:L-alanine ligase (ADP-forming) (EC 6.3.2.8), no gene assigned.

Subsystem: D-Glutamine and D-glutamate metabolism